Organism: Pisum sativum
Source: MapMan bin assignment (PLAZA 5.0)

Genes assigned to this bin (1):
- Psat1g218600

MapMan bin: RNA processing > RNA chaperone activities > RNA chaperone (RZ1)
Identifier: 16.7.2
Parent bin: RNA processing > RNA chaperone activities
